caffeoylglucarate biosynthesis

Organism: Manihot esculenta
Source: CassavaCyc table of unknown date (computationally predicted pathway/genome database)

Identifier: PWY-6673
Pathway class: Phenylpropanoid Derivative Biosynthesis
Linked pathways: trans-caffeate -> phenylpropanoid biosynthesis, initial reactions
Evidence in the reference record: computational

Summary (from the reference record of this pathway):
In Solanum lycopersicum cotyledons, the major intermediates of phenylpropanoid metabolism are chlorogenic acid and 2-O-caffeoylglucarate. In quantitative analysis these two compounds appear to be in a precursor-product relation. Protein extracts of tomato cotyledons were able to catalyze the formation of caffeoylglucaric acid when chlorogenic acid was supplied as the acyl donor [PMID 16665274]. Glucaric acid is the oxidation product of glucose and 2-O-caffeoylglucarate is the acylated product. The biosynthesis of the hydrocinnamic acid esters has for long been thought be similar to the caffeic acid ester, the chlorogenic acid. Alternate routes of enzymic synthesis are being pursued such as the possibility of chlorogenic acid acting as an acyl donor molecule for caffeoyltransferases [PMID 16667263]. Leaves of Solanum lycopersicum plants accumulate caffeate esters with quinate, glucarate and galactarate. These esters are formed by the action of three enzymes; caffeate CoA ligase, caffeoyl-CoA quinate caffeoyltransferase and chlorogenate-glucarate caffeoyltransferase as shown in the above pathway [PMID 20880851].

Reaction steps:
1. trans-caffeate + coenzyme A + ATP => (E)-caffeoyl-CoA + AMP + diphosphate (EC 6.2.1.12; RXN-1126)
   no enzyme is linked to this step in the database
2. (E)-caffeoyl-CoA + L-quinate <=> chlorogenate + coenzyme A (EC 2.3.1; RXN-2622)
   enzyme: hydroxycinnamoyl CoA quinate transferase, encoded by Manes.06G034800, Manes.06G034900, Manes.11G067800, Manes.13G121400
3. D-glucarate + chlorogenate => 2-O-caffeoylglucarate + L-quinate (EC 2.3.1.98; 2.3.1.98-RXN)
   enzyme: chlorogenic acid:glucaric acid O-caffeoyltransferase, encoded by Manes.08G116800, Manes.11G105200, Manes.14G137800, Manes.14G143700, Manes.14G143800, Manes.14G144000, Manes.14G144100, Manes.14G144200, Manes.14G156900, Manes.S026900, Manes.S027600, Manes.S032900, Manes.S073100

Genes (17): Manes.06G034800, Manes.06G034900, Manes.11G067800, Manes.13G121400, Manes.08G116800, Manes.11G105200, Manes.14G137800, Manes.14G143700, Manes.14G143800, Manes.14G144000, Manes.14G144100, Manes.14G144200, Manes.14G156900, Manes.S026900, Manes.S027600, Manes.S032900, Manes.S073100
